# Cell wall organisation > hemicellulose > xylan > biosynthesis > glucuronosyltransferase activities > glucuronosyltransferase (GUX)

Organism: Zoysia japonica ssp. nagirizaki
Source: MapMan bin assignment (PLAZA 5.0)

Genes assigned to this bin (8):
Zjn_sc00025.1.g02380.1.am.mk, Zjn_sc00003.1.g10350.1.sm.mk, Zjn_sc00012.1.g04720.1.am.mk, Zjn_sc00003.1.g10360.1.sm.mk, Zjn_sc00255.1.g00060.1.am.mk, Zjn_sc00009.1.g04580.1.am.mkhc, Zjn_sc00034.1.g05150.1.sm.mkhc, Zjn_sc00020.1.g01000.1.sm.mkhc

Identifier: 21.2.2.1.2.1
Parent bin: Cell wall organisation > hemicellulose > xylan > biosynthesis > glucuronosyltransferase activities
